# RNA biosynthesis > transcriptional regulation > Homeobox  transcription factor superfamily > transcription factor (HD-ZIP I/II)

Organism: Chara braunii
Source: MapMan bin assignment (PLAZA 5.0)

Genes assigned to this bin (2):
- CBR_g248
- CBR_g39298

Identifier: 15.5.3.1
Parent bin: RNA biosynthesis > transcriptional regulation > Homeobox  transcription factor superfamily
